Organism: Lactuca sativa
Source: MapMan bin assignment (PLAZA 5.0)

Complex (26):
Lsat_1_v5_gn_1_101701 Lsat_1_v5_gn_1_116661 Lsat_1_v5_gn_1_71720 Lsat_1_v5_gn_2_49101 Lsat_1_v5_gn_3_82280 Lsat_1_v5_gn_3_9061 Lsat_1_v5_gn_4_164861 Lsat_1_v5_gn_4_32040 Lsat_1_v5_gn_4_35940 Lsat_1_v5_gn_4_40300 Lsat_1_v5_gn_4_96180 Lsat_1_v5_gn_5_130920 Lsat_1_v5_gn_5_142520 Lsat_1_v5_gn_5_185281 Lsat_1_v5_gn_5_28021 Lsat_1_v5_gn_5_67200 Lsat_1_v5_gn_6_4801 Lsat_1_v5_gn_6_58860 Lsat_1_v5_gn_7_10701 Lsat_1_v5_gn_7_37081 Lsat_1_v5_gn_7_58720 Lsat_1_v5_gn_8_109660 Lsat_1_v5_gn_8_87660 Lsat_1_v5_gn_8_93900 Lsat_1_v5_gn_9_124480
Lsat_1_v5_gn_9_50841

Recruiting (9):
Lsat_1_v5_gn_6_90960, Lsat_1_v5_gn_9_43601, Lsat_1_v5_gn_8_166460, Lsat_1_v5_gn_3_100, Lsat_1_v5_gn_1_4261, Lsat_1_v5_gn_5_45420, Lsat_1_v5_gn_4_56481, Lsat_1_v5_gn_7_74660, Lsat_1_v5_gn_9_122660

MapMan bin: Vesicle trafficking > ER export trafficking > Coat protein II (COPII) coatomer machinery
Identifier: 22.1.1
Parent bin: Vesicle trafficking > ER export trafficking
Child terms with annotated genes: Vesicle trafficking > ER export trafficking > Coat protein II (COPII) coatomer machinery > coat protein complex (26); Vesicle trafficking > ER export trafficking > Coat protein II (COPII) coatomer machinery > coat protein recruiting (9)
